One subsystem of AGORA2 Massilioclostridium coli DSM 103344, a genome-scale metabolic model of Massilioclostridium coli DSM 103344, version 2.01: 12 reactions and 12 genes.
Reactions are grouped by the subsystem they have in other AGORA2 strains.

1. adenylsuccinate lyase, EC 4.3.2.2
   N6-(1,2-Dicarboxyethyl)-AMP <=> AMP + Fumarate  (cytoplasm)
   Genes: BQ2683_RS08050 or BQ2683_RS08050

2. adenylosuccinate lyase, EC 4.3.2.2
   (S)-2-[5-Amino-1-(5-phospho-D-ribosyl)imidazole-4-carboxamido]succinate <=> 5-Amino-1-(5-Phospho-D-ribosyl)imidazole-4-carboxamide + Fumarate  (cytoplasm)
   Genes: BQ2683_RS08050

3. Phosphoribosylaminoimidazolecarboxamide Formyltransferase, EC 2.1.2.3
   10-Formyltetrahydrofolate + 5-Amino-1-(5-Phospho-D-ribosyl)imidazole-4-carboxamide <=> 5-Formamido-1-(5-phospho-D-ribosyl)imidazole-4-carboxamide + 5,6,7,8-Tetrahydrofolate  (cytoplasm)
   Genes: BQ2683_RS01570

4. IMP Cyclohydrolase, EC 2.1.2.3, 3.5.4.10
   Water + IMP <=> 5-Formamido-1-(5-phospho-D-ribosyl)imidazole-4-carboxamide  (cytoplasm)
   Genes: BQ2683_RS01575

5. 1-(5-Phosphoribosyl)-5-amino-4-imidazolecarboxamide:pyrophosphate phosphoribosyltransferase
   5-Amino-4-imidazolecarboxyamide + 5-Phospho-alpha-D-ribose 1-diphosphate => 5-Amino-1-(5-Phospho-D-ribosyl)imidazole-4-carboxamide + proton + Diphosphate  (cytoplasm)
   Genes: BQ2683_RS04400

6. phosphoribosylaminoimidazole carboxylase (mutase rxn), EC 5.4.99.18
   5-amino-1-(5-phospho-D-ribosyl)imidazole-4-carboxylate <=> 5-phosphoribosyl-5-carboxyaminoimidazole  (cytoplasm)
   Genes: BQ2683_RS01600

7. Glutamine Phosphoribosyldiphosphate Amidotransferase, EC 2.4.2.14
   L-glutamine + Water + 5-Phospho-alpha-D-ribose 1-diphosphate => L-glutamate + Diphosphate + 5-Phospho-beta-D-ribosylamine  (cytoplasm)
   Genes: BQ2683_RS01590 or BQ2683_RS03690

8. phosphoribosylglycinamide synthetase, EC 6.3.4.13
   ATP + Glycine + 5-Phospho-beta-D-ribosylamine => ADP + N1-(5-Phospho-D-ribosyl)glycinamide + proton + hydrogenphosphate  (cytoplasm)
   Genes: BQ2683_RS01565

9. phosphoribosylglycinamide formyltransferase, irreversible, EC 2.1.2.2
   10-Formyltetrahydrofolate + N1-(5-Phospho-D-ribosyl)glycinamide => N2-Formyl-N1-(5-phospho-D-ribosyl)glycinamide + proton + 5,6,7,8-Tetrahydrofolate  (cytoplasm)
   Genes: BQ2683_RS01580

10. Phosphoribosylformylglycinamidine Synthase, EC 6.3.5.3
   ATP + N2-Formyl-N1-(5-phospho-D-ribosyl)glycinamide + L-glutamine + Water => ADP + 2-(Formamido)-N1-(5-phospho-D-ribosyl)acetamidine + L-glutamate + proton + hydrogenphosphate  (cytoplasm)
   Genes: BQ2683_RS07380 and BQ2683_RS07380

11. phosphoribosylaminoimidazole synthase, EC 6.3.3.1
   ATP + 2-(Formamido)-N1-(5-phospho-D-ribosyl)acetamidine => ADP + 5-amino-1-(5-phospho-D-ribosyl)imidazole + 2 proton + hydrogenphosphate  (cytoplasm)
   Genes: BQ2683_RS01585

12. phosphoribosylaminoimidazolesuccinocarboxamide synthase, EC 6.3.2.6
   5-amino-1-(5-phospho-D-ribosyl)imidazole-4-carboxylate + L-aspartate + ATP => (S)-2-[5-Amino-1-(5-phospho-D-ribosyl)imidazole-4-carboxamido]succinate + ADP + proton + hydrogenphosphate  (cytoplasm)
   Genes: BQ2683_RS01595

Subsystem: Purine synthesis